Malonyl-CoA biosynthesis in Enterococcus gallinarum

Class: Lipid metabolism. Proteins placed by automatic annotation (unreviewed entries).

Sub-pathway: malonyl-CoA from acetyl-CoA
Step 1 of 1: biotin carboxylase (EC 6.3.4.14). Genes: accC (NCTC12360_00337, A0A1L8TYM4)
  N(6)-biotinyl-L-lysyl-[protein] + hydrogencarbonate + ATP = N(6)-carboxybiotinyl-L-lysyl-[protein] + ADP + phosphate + H(+) [RHEA:13501]
Step 1 of 1: acetyl-CoA carboxytransferase (EC 2.1.3.15). Genes: accD_1 (NCTC12360_00338, A0A376GTP5), accA (NCTC12360_00339, A0A376GW66)
  N(6)-carboxybiotinyl-L-lysyl-[protein] + acetyl-CoA = N(6)-biotinyl-L-lysyl-[protein] + malonyl-CoA [RHEA:54728]
